Nitrate reduction (assimilation) in Polaribacter aquimarinus

Class: Nitrogen metabolism. Proteins placed by automatic annotation (unreviewed entries).

Other members. Genes: DIS07_06105 (A0A2U2JCF7)
